# Hormone signaling - Zootoca vivipara (common lizard)
KEGG pathway zvi04081
Organism: Zootoca vivipara (common lizard) (Eukaryotes > Animals > Reptiles > Squamata)
Projected from a reference pathway through KEGG orthologs, so not all of it need apply to this organism.
Class: Environmental Information Processing > Signaling molecules and interaction

## Interactions and regulation (reference wiring, genes placed by orthology)
  TRH activates TRHR/118086789 [TRHR]/118089337 [TRHR].
  TRHR/118086789 [TRHR]/118089337 [TRHR] activates GNB1 group (GNB1, GNB2, GNB3, GNB4, GNB5, GNG2, GNG3, GNG4, GNG5, GNG7, GNG8, GNG10, GNG12, GNG13, GNGT2, 118077036 [GNAQ], 118086473 [GNA11], 118077035 [GNA14], 118087285 [GNA15], 118091912 [GNG11]).
  GNB1 group activates PLCB3 group (PLCB3, PLCB4, PLCB1, PLCB2).
  Urodilatin activates NPR3 and NPR1.
  NPR1 activates 3',5'-Cyclic GMP.
  3',5'-Cyclic GMP activates PRKG1/PRKG2.
  NPR3 activates GNAI2 group (GNAI2, GNAI3, GNAO1, GNB1, GNB2, GNB3, GNB4, GNB5, GNG2, GNG3, GNG4, GNG5, GNG7, GNG8, GNG10, GNG12, GNG13, GNGT2, 118083183 [GNAI], 118091105 [GNAI], 118091912 [GNG11]).
  GNAI2 group inhibits ADCY1 group (ADCY1, ADCY2, ADCY3, ADCY4, ADCY5, ADCY6, ADCY7, ADCY8, ADCY9).
  ADCY1 group activates 3',5'-Cyclic AMP.
  3',5'-Cyclic AMP activates PRKACA/PRKACB.
  SST/118093844 [SST] activates SSTR1 group (SSTR1, SSTR2, SSTR3, SSTR5).
  SSTR1 group activates GNAI2 group.
  118079081 [GNRH] activates GNRHR/LOC118093011/LOC118093086.
  GNRHR/LOC118093011/LOC118093086 activates GNB1 group and GNAS group (GNAS, GNB1, GNB2, GNB3, GNB4, GNB5, GNG2, GNG3, GNG4, GNG5, GNG7, GNG8, GNG10, GNG12, GNG13, GNGT2, 118091912 [GNG11]).
  GNAS group activates ADCY1 group.
  CRH group (CRH, UCN, UCN3, 118089389 [CRH]) activates CRHR1/CRHR2.
  CRHR1/CRHR2 activates GNB1 group, GNAI2 group and GNAS group.
  GHRHR activates GNAS group.
  L-Noradrenaline/L-Adrenaline activates ADRA1A/ADRA1D, ADRA2A group (ADRA2A, ADRA2B, ADRA2C, 118081554 [ADRA2A]) and ADRB1/ADRB2/ADRB3.
  ADRB1/ADRB2/ADRB3 activates GNAS group and GNAI2 group.
  ADRA2A group activates GNAI2 group.
  ADRA1A/ADRA1D activates GNB1 group.
  NPR2/118075244 [NPR2] activates 3',5'-Cyclic GMP.
  HCRT activates HCRTR2.
  HCRTR2 activates GNB1 group and GNAS group.
  PRLH activates 118075387 [PRLHR] group (118075387 [PRLHR], 118096500 [PRLHR], 118096519 [PRLHR], 118096877 [PRLHR]).
  118075387 [PRLHR] group activates GNB1 group and GNAI2 group.
  AGT activates AGTR1.
  AGTR1 activates GNB1 group.
  HAMP inhibits SLC40A1.
  Dopamine activates DRD1 group (DRD1, DRD5, 118096469 [DRD5], 118096970 [DRD5]), DRD2 group (DRD2, DRD3, DRD4, 118078335 [DRD3]) and the complex of DRD1 + DRD2.
  DRD2 group activates GNAI2 group.
  DRD1 group activates GNAS group.
  DRD1 activates GNB1 group.
  DRD1 binds DRD2.
  GNAI2 group activates NOS1.
  PMCH activates 118081498 [MCHR1]/118093130 [MCHR1]/118096816 [MCHR1].
  118081498 [MCHR1]/118093130 [MCHR1]/118096816 [MCHR1] activates GNB1 group and GNAI2 group.
  118079060 [OXT] activates OXTR.
  OXTR activates GNB1 group.
  AVPR1A/AVPR1B activates GNAS group.
  AVPR2/118091499 [AVPR2] activates GNB1 group.
  IGF1/IGF2 activates IGF1R.
  IGF1R activates IRS1 group (IRS1, IRS2, IRS4, 118095226 [IRS1]).
  IRS1 group activates PIK3CD group (PIK3CD, PIK3CB, PIK3CA, PIK3R1, PIK3R2, PIK3R3, 118095035 [PIK3CA_B_D]).
  INS activates INSR.
  INSR activates IRS1 group.
  GCG/118081580 [GCG] activates GCGR/118093041 [GCGR].
  GCGR/118093041 [GCGR] activates GNAS group and GNB1 group.
  PENK/PDYN activates OPRD1 group (OPRD1, OPRK1, OPRM1, OPRL1).
  OPRD1 group activates GNB1 group and GNAI2 group.
  TSHB/CGA activates TSHR.
  TSHR activates GNAS group and GNB1 group.
  GH1 activates GHR.
  GHR activates JAK2.
  JAK2 activates 118094191 [STAT5B].
  beta-Endorphin activates OPRD1 group.
  IAPP activates CALCR group (CALCR, RAMP1, RAMP2, RAMP3).
  CALCR group activates GNAS group.
  EPO activates EPOR.
  EPOR activates JAK2.
  GHRL activates GHSR/118078276 [GHSR].
  GHSR/118078276 [GHSR] activates GNAS group and GNB1 group.
  FSHB/CGA activates FSHR.
  FSHR activates GNAS group.
  3',5'-Cyclic AMP activates RAPGEF3/RAPGEF4.
  alpha-Melanotropin/beta-Melanotropin/gamma-Melanotropin activates MC2R group (MC2R, MC3R, MC4R, MC5R).
  MC2R group activates GNAS group, GNAI2 group and GNB1 group.
  Corticotropin activates MC2R group.
  118094619 [GAST] activates CCKBR.
  CCKBR activates GNB1 group and GNA12 group (GNA12, GNA13, GNB1, GNB2, GNB3, GNB4, GNB5, GNG2, GNG3, GNG4, GNG5, GNG7, GNG8, GNG10, GNG12, GNG13, GNGT2, 118091912 [GNG11]).
  GNA12 group activates RHOA/118097793 [RHOA].
  GUCA2A activates GUCY2C.
  GUCY2C activates 3',5'-Cyclic GMP.
  CCK activates CCKAR/CCKBR.
  CCKAR/CCKBR activates GNB1 group and GNA12 group.
  GIP activates GIPR.
  GIPR activates GNAS group.
  PRL/118091115 [PRL] activates PRLR.
  PRLR activates JAK2.
  JAK2 activates STAT3/118094191 [STAT5B].
  Triiodothyronine activates THRA/THRB.
  VIP activates VIPR1/VIPR2/118092085 [VIPR1].
  VIPR1/VIPR2/118092085 [VIPR1] activates GNAS group, GNAI2 group and GNB1 group.
  Glucagon-like peptide 1 activates GLP1R.
  GLP1R activates GNAS group and GNB1 group.
  CALCB activates CALCR.
  CALCR activates GNAS group, GNAI2 group and GNB1 group.
  Triiodothyronine activates ITGAV/ITGB3.
  ITGAV/ITGB3 activates PLCB3 group and SRC.
  Thyroxine activates ITGAV/ITGB3.
  Calcitonin gene-related peptide 1/Calcitonin gene-related peptide 2 activates CALCR.
  MLN activates MLNR.
  AMH activates AMHR2.
  AMHR2 activates SMAD1/SMAD5/SMAD9.
  AMHR2 binds ACVR1/BMPR1A/BMPR1B.
  SMAD1/SMAD5/SMAD9 activates SMAD4/118076190 [SMAD4].
  Estradiol-17beta activates ESR1/ESR2 and GPER1.
  GPER1 activates GNAS group.
  ESR1/ESR2 activates SRC.
  SRC activates PIK3CD group.
  PTH activates PTH1R/118094600 [PTH1R].
  PTH1R/118094600 [PTH1R] activates GNB1 group and GNAS group.
  PTHLH/118089101 [PTHLH] activates PTH1R/118094600 [PTH1R].
  ADIPOQ activates ADIPOR2/ADIPOR1/118097750 [ADIPOR].
  ADIPOR2/ADIPOR1/118097750 [ADIPOR] activates APPL1.
  APPL1 activates STK11.
  LEP activates LEPR.
  LEPR activates JAK2.
  THPO activates MPL.
  MPL activates JAK2.

## Genes
  PIK3CD (118087296): phosphatidylinositol 4,5-bisphosphate 3-kinase catalytic subunit delta isoform isoform X1 [K00922; EC 2.7.1.153]
  PIK3CB (118093522): phosphatidylinositol 4,5-bisphosphate 3-kinase catalytic subunit beta isoform isoform X1 [K00922; EC 2.7.1.153]
  PIK3CA (118093528): phosphatidylinositol 4,5-bisphosphate 3-kinase catalytic subunit alpha isoform isoform X1 [K00922; EC 2.7.1.153]
  118095035: phosphatidylinositol 4,5-bisphosphate 3-kinase catalytic subunit alpha isoform-like isoform X1 [K00922; EC 2.7.1.153]
  DIO1 (118088763): type I iodothyronine deiodinase [K01562; EC 1.21.99.4]
  PIK3R1 (118077038): phosphatidylinositol 3-kinase regulatory subunit alpha isoform X1 [K02649]
  PIK3R2 (118085906): phosphatidylinositol 3-kinase regulatory subunit beta [K02649]
  PIK3R3 (118088990): phosphoinositide-3-kinase regulatory subunit alpha/beta/delta [K02649]
  ADRA1A (118096907): alpha-1A adrenergic receptor isoform X1 [K04135]
  ADRA1D (118079070): alpha-1D adrenergic receptor [K04137]
  118081554: alpha-2Db adrenergic receptor-like [K04138]
  ADRA2A (118093936): alpha-2A adrenergic receptor [K04138]
  ADRA2B (118087677): alpha-2B adrenergic receptor [K04139]
  ADRA2C (118084204): alpha-2C adrenergic receptor [K04140]
  ADRB1 (118093408): beta-1 adrenergic receptor [K04141]
  ADRB2 (118080289): beta-2 adrenergic receptor [K04142]
  ADRB3 (118097149): beta-3 adrenergic receptor isoform X1 [K04143]
  DRD1 (118081520): D(1A) dopamine receptor [K04144]
  DRD2 (118097005): D(2) dopamine receptor isoform X1 [K04145]
  118078335: D(3) dopamine receptor-like [K04146]
  DRD3 (118084770): D(3) dopamine receptor [K04146]
  DRD4 (118089409): D(4) dopamine receptor [K04147]
  AGTR1 (118093608): type-1 angiotensin II receptor [K04166]
  CCKAR (118084478): cholecystokinin receptor type A isoform X1 [K04194]
  CCKBR (118085048): gastrin/cholecystokinin type B receptor [K04195]
  MC2R (118090304): adrenocorticotropic hormone receptor [K04200]
  MC3R (118088957): melanocortin receptor 3 [K04201]
  MC4R (118090057): melanocortin receptor 4 [K04202]
  MC5R (118090102): melanocortin receptor 5 [K04203]
  OPRD1 (118086949): delta-type opioid receptor [K04213]
  OPRK1 (118090015): kappa-type opioid receptor [K04214]
  OPRM1 (118082827): mu-type opioid receptor [K04215]
  OPRL1 (118088700): nociceptin receptor [K04216]
  SSTR1 (118082096): somatostatin receptor type 1 [K04217]
  SSTR2 (118079666): somatostatin receptor type 2 [K04218]
  SSTR3 (118091270): somatostatin receptor type 3 [K04219]
  SSTR5 (118092780): somatostatin receptor type 5 [K04221]
  AVPR1A (118091119): vasopressin V1a receptor [K04226]
  AVPR1B (118089198): vasopressin V1b receptor [K04227]
  118091499: isotocin receptor-like [K04228]
  AVPR2 (118097798): vasopressin V2 receptor [K04228]
  OXTR (118080796): oxytocin receptor [K04229]
  HCRTR2 (118082772): orexin receptor type 2 [K04239]
  GPER1 (118092788): LOW QUALITY PROTEIN: G-protein coupled estrogen receptor 1 [K04246]
  FSHR (118082675): follicle-stimulating hormone receptor-like [K04247]
  TSHR (118081349): thyrotropin receptor isoform X1 [K04249]
  GNRHR (118076215): gonadotropin-releasing hormone II receptor-like [K04280]
  LOC118093011 (118093011): gonadotropin-releasing hormone II receptor-like [K04280]
  LOC118093086 (118093086): gonadotropin-releasing hormone II receptor-like [K04280]
  118086789: thyrotropin-releasing hormone receptor-like [K04282]
  118089337: thyrotropin-releasing hormone receptor-like [K04282]
  TRHR (118090213): thyrotropin-releasing hormone receptor [K04282]
  118078276: growth hormone secretagogue receptor type 1-like [K04284]
  GHSR (118093943): growth hormone secretagogue receptor type 1 [K04284]
  118075387: prolactin-releasing peptide receptor-like [K04314]
  118096500: prolactin-releasing peptide receptor-like [K04314]
  118096519: prolactin-releasing peptide receptor-like [K04314]
  118096877: prolactin-releasing peptide receptor-like [K04314]
  118081498: melanin-concentrating hormone receptor 1-like [K04320]
  118093130: melanin-concentrating hormone receptor 1-like [K04320]
  118096816: melanin-concentrating hormone receptor 2-like [K04320]
  PRKACA (118079980): cAMP-dependent protein kinase catalytic subunit alpha isoform X1 [K04345; EC 2.7.11.11]
  PRKACB (118088233): cAMP-dependent protein kinase catalytic subunit beta isoform X1 [K04345; EC 2.7.11.11]
  GNA12 (118092639): guanine nucleotide-binding protein subunit alpha-12 [K04346]
  GNG12 (118088250): guanine nucleotide-binding protein G(I)/G(S)/G(O) subunit gamma-12 [K04347]
  RAPGEF4 (118094642): rap guanine nucleotide exchange factor 4 isoform X1 [K04351]
  JAK2 (118097550): tyrosine-protein kinase JAK2 isoform X1 [K04447; EC 2.7.10.2]
  118076190: mothers against decapentaplegic homolog 4 [K04501]
  SMAD4 (118077059): mothers against decapentaplegic homolog 4 isoform X1 [K04501]
  RHOA (118080560): transforming protein RhoA [K04513]
  118097793: transforming protein RhoA-like [K04513]
  INS (118089274): insulin [K04526]
  INSR (118085901): insulin receptor [K04527; EC 2.7.10.1]
  GNAO1 (118085957): guanine nucleotide-binding protein G(o) subunit alpha isoform X1 [K04534]
  GNB1 (118088007): guanine nucleotide-binding protein G(I)/G(S)/G(T) subunit beta-1 [K04536]
  GNB2 (118094223): guanine nucleotide-binding protein G(I)/G(S)/G(T) subunit beta-2 [K04537]
  GNB4 (118094096): guanine nucleotide-binding protein subunit beta-4 [K04538]
  GNB5 (118093142): guanine nucleotide-binding protein subunit beta-5 [K04539]
  GNG3 (118076566): guanine nucleotide-binding protein G(I)/G(S)/G(O) subunit gamma-3 [K04540]
  GNG4 (118081864): guanine nucleotide-binding protein G(I)/G(S)/G(O) subunit gamma-4 [K04541]
  GNG5 (118088909): guanine nucleotide-binding protein G(I)/G(S)/G(O) subunit gamma-5 [K04542]
  GNG7 (118086536): guanine nucleotide-binding protein G(I)/G(S)/G(O) subunit gamma-7 [K04543]
  GNG8 (118087301): guanine nucleotide-binding protein G(I)/G(S)/G(O) subunit gamma-8 [K04544]
  GNG10 (118097762): guanine nucleotide-binding protein G(I)/G(S)/G(O) subunit gamma-10 [K04545]
  118091912: guanine nucleotide-binding protein G(I)/G(S)/G(O) subunit gamma-11 [K04546]
  GNG13 (118092433): guanine nucleotide-binding protein G(I)/G(S)/G(O) subunit gamma-13 [K04547]
  GNGT2 (118095183): guanine nucleotide-binding protein G(I)/G(S)/G(O) subunit gamma-T2 [K04549]
  CALCR (118091796): calcitonin receptor isoform X1 [K04576]
  CRHR1 (118094684): corticotropin-releasing factor receptor 1 [K04578]
  CRHR2 (118091963): corticotropin-releasing factor receptor 2 isoform X1 [K04579]
  GIPR (118086162): gastric inhibitory polypeptide receptor [K04580]
  GLP1R (118082695): glucagon-like peptide 1 receptor [K04581]
  GCGR (118079740): glucagon receptor isoform X1 [K04583]
  118093041: glucagon receptor-like [K04583]
  GHRHR (118091919): growth hormone-releasing hormone receptor [K04584]
  PTH1R (118079438): parathyroid hormone/parathyroid hormone-related peptide receptor-like [K04585]
  118094600: parathyroid hormone/parathyroid hormone-related peptide receptor-like [K04585]
  118092085: vasoactive intestinal polypeptide receptor 1-like [K04589]
  VIPR1 (118092192): LOW QUALITY PROTEIN: vasoactive intestinal polypeptide receptor 1 [K04589]
  VIPR2 (118091937): vasoactive intestinal polypeptide receptor 2 [K04590]
  GNAI2 (118080568): guanine nucleotide-binding protein G(i) subunit alpha-2 [K04630]
  118083183: guanine nucleotide-binding protein G(i) subunit alpha-2-like [K04630]
  GNAI3 (118088603): guanine nucleotide-binding protein G(i) subunit alpha [K04630]
  118091105: guanine nucleotide-binding protein G(i) subunit alpha-1 isoform X1 [K04630]
  GNAS (118089017): guanine nucleotide-binding protein G(s) subunit alpha isoform X1 [K04632]
  118077036: guanine nucleotide-binding protein G(q) subunit alpha isoform X1 [K04634]
  118086473: guanine nucleotide-binding protein subunit alpha-11 [K04635]
  118077035: guanine nucleotide-binding protein subunit alpha-14 [K04636]
  118087285: guanine nucleotide-binding protein subunit alpha-15 [K04637]
  GNA13 (118079645): guanine nucleotide-binding protein subunit alpha-13 [K04639]
  AMH (118087957): muellerian-inhibiting factor [K04665]
  AMHR2 (118081440): anti-Muellerian hormone type-2 receptor [K04672; EC 2.7.11.30]
  BMPR1A (118096082): bone morphogenetic protein receptor type-1A [K04673; EC 2.7.11.30]
  ACVR1 (118093081): activin receptor type-1 [K04675; EC 2.7.11.30]
  SMAD1 (118083354): mothers against decapentaplegic homolog 1 [K04676]
  STAT3 (118095339): signal transducer and activator of transcription 3 isoform X1 [K04692]
  LEPR (118088495): leptin receptor [K05062]
  EPOR (118075212): erythropoietin receptor [K05079]
  GHR (118077233): growth hormone receptor isoform X1 [K05080]
  PRLR (118077125): prolactin receptor [K05081]
  MPL (118089521): thrombopoietin receptor isoform X1 [K05082]
  IGF1R (118092682): insulin-like growth factor 1 receptor [K05087; EC 2.7.10.1]
  CCK (118092282): cholecystokinin [K05226]
  POMC (118082718): pro-opiomelanocortin [K05228]
  PMCH (118091442): pro-melanin-concentrating hormone [K05229]
  SST (118093738): somatostatin [K05237]
  118093844: somatostatin [K05237]
  118079060: oxytocin-neurophysin 1 [K05243]
  HCRT (118094180): hypocretin (orexin) neuropeptide [K05246]
  FSHB (118086346): follitropin subunit beta [K05250]
  TSHB (118089082): thyrotropin subunit beta [K05251]
  118079081: gonadotropin-releasing hormone [K05252]
  TRH (118081593): thyrotropin-releasing hormone [K05253]
  GHRL (118080787): ghrelin [K05254]
  118089389: corticotropin-releasing hormone [K05256]
  CRH (118089634): corticotropin-releasing hormone [K05256]
  UCN3 (118091511): urocortin 2/3 [K05257]
  GIP (118094137): gastric inhibitory polypeptide [K05258]
  118081580: glucagon [K05259]
  GCG (118093450): glucagon [K05259]
  PTH (118086715): parathyroid hormone [K05261]
  VIP (118082828): vasoactive intestinal peptide [K05264]
  MLN (118088279): motilin [K05265]
  MLNR (118082797): motilin receptor [K05266]
  PRLH (118094272): prolactin-releasing peptide [K05269]
  LEP (118090889): leptin [K05424]
  EPO (118095098): erythropoietin [K05437]
  GH1 (118094575): somatotropin [K05438]
  PRL (118090085): prolactin [K05439]
  118091115: prolactin [K05439]
  IGF1 (118091403): insulin-like growth factor I isoform X1 [K05459]
  THRA (118095800): thyroid hormone receptor alpha [K05547]
  SRC (118088466): proto-oncogene tyrosine-protein kinase Src [K05704; EC 2.7.10.2]
  DRD5 (118083531): LOW QUALITY PROTEIN: D(1B) dopamine receptor [K05840]
  118096469: D(1) dopamine receptor-like [K05840]
  118096970: D(1) dopamine receptor-like [K05840]
  PLCB3 (118075670): 1-phosphatidylinositol 4,5-bisphosphate phosphodiesterase beta-3 isoform X1 [K05858; EC 3.1.4.11]
  PLCB4 (118082496): 1-phosphatidylinositol 4,5-bisphosphate phosphodiesterase beta-4 isoform X1 [K05858; EC 3.1.4.11]
  PLCB1 (118082497): 1-phosphatidylinositol 4,5-bisphosphate phosphodiesterase beta-1 isoform X1 [K05858; EC 3.1.4.11]
  PLCB2 (118083058): 1-phosphatidylinositol 4,5-bisphosphate phosphodiesterase beta-2 isoform X1 [K05858; EC 3.1.4.11]
  ITGAV (118093773): integrin alpha-V [K06487]
  ITGB3 (118095102): integrin beta-3 [K06493]
  THPO (118094072): thrombopoietin [K06854]
  IRS2 (118082626): insulin receptor substrate 2 [K07187]
  IRS4 (118084286): insulin receptor substrate 4 [K07187]
  ADIPOQ (118094069): adiponectin [K07296]
  ADIPOR2 (118090937): adiponectin receptor protein 2 [K07297]
  ADIPOR1 (118091637): adiponectin receptor protein 1 [K07297]
  118097750: adiponectin receptor protein 1-like [K07297]
  STK11 (118086432): serine/threonine-protein kinase STK11 [K07298; EC 2.7.11.1]
  PRKG1 (118096161): cGMP-dependent protein kinase 1 isoform X1 [K07376; EC 2.7.11.12]
  GNB3 (118097709): guanine nucleotide-binding protein G(I)/G(S)/G(T) subunit beta-3 isoform X1 [K07825]
  GNG2 (118077121): guanine nucleotide-binding protein G(I)/G(S)/G(O) subunit gamma-2 [K07826]
  RAPGEF3 (118077695): rap guanine nucleotide exchange factor 3 isoform X1 [K08014]
  IAPP (118091333): islet amyloid polypeptide [K08039]
  ADCY1 (118077681): adenylate cyclase type 1 [K08041; EC 4.6.1.1]
  ADCY2 (118077623): adenylate cyclase type 2 isoform X1 [K08042; EC 4.6.1.1]
  ADCY3 (118082958): adenylate cyclase type 3 [K08043; EC 4.6.1.1]
  ADCY4 (118078718): adenylate cyclase type 4 isoform X1 [K08044; EC 4.6.1.1]
  ADCY5 (118091724): adenylate cyclase type 5 isoform X1 [K08045; EC 4.6.1.1]
  ADCY6 (118077506): adenylate cyclase type 6 [K08046; EC 4.6.1.1]
  ADCY7 (118085993): adenylate cyclase type 7 isoform X1 [K08047; EC 4.6.1.1]
  ADCY8 (118089989): LOW QUALITY PROTEIN: adenylate cyclase type 8 [K08048; EC 4.6.1.1]
  ADCY9 (118092905): adenylate cyclase type 9 [K08049; EC 4.6.1.1]
  SLC16A10 (118082126): monocarboxylate transporter 10 [K08187]
  118082734: uncharacterized protein LOC118082734 [K08187]
  SLC16A2 (118084166): monocarboxylate transporter 8 [K08231]
  THRB (118091728): thyroid hormone receptor beta isoform X1 [K08362]
  RAMP1 (118097631): receptor activity-modifying protein 1 [K08447]
  RAMP2 (118094567): receptor activity-modifying protein 2 [K08448]
  RAMP3 (118078519): receptor activity-modifying protein 3 [K08449]
  118094597: lutropin subunit beta [K08521]
  CGA (118082872): glycoprotein hormones alpha chain [K08522]
  ESR1 (118082004): estrogen receptor isoform X1 [K08550]
  ESR2 (118079834): estrogen receptor beta [K08551]
  APPL1 (118080717): DCC-interacting protein 13-alpha [K08733]
  118091072: solute carrier organic anion transporter family member 1C1-like [K08747]
  SLCO1C1 (118091446): solute carrier organic anion transporter family member 1C1-like isoform X1 [K08747]
  AGT (118081902): angiotensinogen [K09821]
  118094191: signal transducer and activator of transcription 5B [K11224]
  GUCY2C (118090801): heat-stable enterotoxin receptor [K12320; EC 4.6.1.2]
  NPR1 (118075827): atrial natriuretic peptide receptor 1 [K12323; EC 4.6.1.2]
  118075244: uncharacterized protein LOC118075244 [K12324; EC 4.6.1.2]
  NPR2 (118077145): atrial natriuretic peptide receptor 2 [K12324; EC 4.6.1.2]
  NPR3 (118077127): atrial natriuretic peptide clearance receptor [K12325]
  CALCB (118088851): calcitonin [K12332]
  NOS1 (118075983): nitric oxide synthase, brain isoform X1 [K13240; EC 1.14.13.39]
  BMPR1B (118083897): bone morphogenetic protein receptor type-1B [K13578; EC 2.7.11.30]
  118094619: gastrin [K13768]
  IGF2 (118087959): insulin-like growth factor II [K13769]
  SLC40A1 (118095024): solute carrier family 40 member 1 [K14685]
  HEPH (118079253): hephaestin isoform X1 [K14735; EC 1.16.3.1]
  HEPHL1 (118085505): ferroxidase HEPHL1 isoform X1 [K14735; EC 1.16.3.1]
  PDYN (118088187): LOW QUALITY PROTEIN: proenkephalin-B [K15840]
  IRS1 (118093487): insulin receptor substrate 1 [K16172]
  118095226: insulin receptor substrate 1-like [K16172]
  SMAD5 (118080376): mothers against decapentaplegic homolog 5 isoform X1 [K16790]
  SMAD9 (118085372): mothers against decapentaplegic homolog 9 [K16791]
  DIO2 (118081379): type II iodothyronine deiodinase [K17904; EC 1.21.99.4]
  PENK (118090221): proenkephalin-A [K18832]
  PRKG2 (118083662): LOW QUALITY PROTEIN: cGMP-dependent protein kinase 2 [K19477; EC 2.7.11.12]
  118089101: parathyroid hormone-related hormone [K22608]
  PTHLH (118096610): parathyroid hormone-related hormone [K22608]
  HAMP (118087766): hepcidin [K23106]
  UCN (118082303): urocortin [K23142]
  GUCA2A (118087209): guanylate cyclase activator 2 [K25556]
